Organism: Dimorphilus gyrociliatus. Proteins placed by automatic annotation (unreviewed entries).

Sub-pathway: S-adenosyl-L-methionine from L-methionine
Step 1 of 1: methionine adenosyltransferase (EC 2.5.1.6). Genes: DGYR_LOCUS5447 (A0A7I8VKQ1), DGYR_LOCUS11180 (A0A7I8W5R4)
  L-methionine + ATP + H2O = S-adenosyl-L-methionine + phosphate + diphosphate [RHEA:21080]

Not placed at a step:
Other members. Genes: DGYR_LOCUS3497 (A0A7I8VGY8)

Pathway: S-adenosyl-L-methionine biosynthesis (amino-acid biosynthesis) in Dimorphilus gyrociliatus.
